Organism: Sulfitobacter mediterraneus. Proteins placed by automatic annotation (unreviewed entries).

Other members. Genes: PM02_06600 (A0A061SSU6)

Pathway: acetoin degradation (ketone degradation) in Sulfitobacter mediterraneus.
